# FBXL3
Organism: Homo sapiens
Evidence: text mining, prediction, high-throughput screens or automatic expansion of pathway diagrams; not curated as such by hand
Identifier: Q9UKT7
Protein name: F-box/LRR-repeat protein 3

Text-mined or predicted regulation:
1. Transcription factors without a cited paper, each regulates transcription of FBXL3: CEBPA, CTCF, EGR1, ESR1, ETS1, FOS, FOXA1, GATA3, SOX2, STAT1 [PAZAR, DoRothEA confidence D]; E2F4 [HOCOMOCO, JASPAR, PAZAR, DoRothEA confidence C]